One subsystem of EMBL GEMs Legionella feeleii WO 44C, a genome-scale metabolic model of Legionella feeleii WO 44C: 8 reactions and 12 genes.
The model file names no subsystems; reactions are grouped by the subsystem or pathway that their identifiers have in BiGG, VMH, KEGG or MetaCyc, so a group may be only a fragment of its pathway.

1. Acetate kinase, EC 2.7.2.15
   Acetate + ATP ⇌ Acetyl phosphate + ADP  (cytosol)
   Genes: WP_058447900.1

2. Phosphotransacetylase, EC 2.3.1.8
   Acetyl-CoA + Phosphate ⇌ Acetyl phosphate + CoA  (cytosol)
   Genes: WP_058447901.1

3. Acetyl-CoA synthetase, EC 6.2.1.1
   Acetate + ATP + CoA → Acetyl-CoA + AMP + Diphosphate  (cytosol)
   Genes: WP_058443456.1 or WP_058444071.1

4. D-Lactaldehyde NAD+ oxidoreductase (glutathione-formylating)
   Reduced glutathione + D-Lactaldehyde + NAD+ ⇌ H+ + (R)-S-Lactoylglutathione + NADH  (cytosol)
   Genes: WP_058447033.1

5. Oxaloacetate decarboxylase, EC 4.1.1.3
   H+ + Oxaloacetate → CO2 + Pyruvate  (cytosol)
   Genes: WP_058444853.1 or WP_058447442.1

6. Pyruvate flavodoxin oxidoreductase, EC 1.2.7.-, 1.2.7.1
   CoA + H+ + Pyruvate + Flavodoxin (oxidized) - obsolete → Acetyl-CoA + CO2 + Flavodoxin (reduced) - obsolete  (cytosol)
   Genes: (WP_058444690.1 and WP_058445048.1) or (WP_058445048.1 and WP_058447861.1)

7. Alcohol dehydrogenase  reverse rxn  acetaldehyde   ethanol, EC 1.1.1.71
   Acetaldehyde + H+ + NADH → Ethanol + NAD+  (cytosol)
   Genes: WP_058443276.1 or WP_058447949.1

8. Alcohol dehydrogenase (ethanol), EC 1.1.1.71
   Ethanol + NAD+ ⇌ Acetaldehyde + H+ + NADH  (cytosol)
   Genes: WP_058443276.1 or WP_058447033.1 or WP_058447949.1

Genes: WP_058447900.1, WP_058443456.1, WP_058444071.1, WP_058443276.1, WP_058447949.1, WP_058447033.1, WP_058444853.1, WP_058447442.1, WP_058444690.1, WP_058445048.1, WP_058447861.1, WP_058447901.1

Subsystem: Pyruvate metabolism